# ABC transporters - Candidatus Kaistella beijingensis
KEGG pathway kbe02010
Organism: Candidatus Kaistella beijingensis (Prokaryotes > Bacteria > Bacteroidota > Kaistella)
Projected from a reference pathway through KEGG orthologs, so not all of it need apply to this organism.
Class: Environmental Information Processing > Membrane transport

[Interactions and regulation (reference wiring, genes placed by orthology)]
- Lipopolysaccharide is linked to the complex of J4771_10155 [wzt] + J4771_10200 [wzm] (relation type not given).
- Lipoprotein is linked to the complex of J4771_01825 [lolD] + J4771_03320 [lolC_E_F]/J4771_12705 [lolC_E_F] (relation type not given).
- Lipopolysaccharide is linked to the complex of lptB + J4771_09775 [lptG] + J4771_00450 [lptF] (relation type not given).
- Phospholipid is linked to the complex of J4771_08215 [mlaF] + J4771_08210 [mlaE] + J4771_08165 [mlaD] (relation type not given).

[Genes]
- J4771_08165: MCE family protein [K02067]
- J4771_08210: ABC transporter permease [K02066]
- J4771_08215: ATP-binding cassette domain-containing protein [K02065]
- J4771_10200: ABC transporter permease [K09690]
- J4771_10155: ATP-binding cassette domain-containing protein [K09691; EC 7.5.2.14]
- J4771_03320: ABC transporter permease [K09808]
- J4771_12705: ABC transporter permease [K09808]
- J4771_01825: ABC transporter ATP-binding protein [K09810; EC 7.6.2.-]
- J4771_00450: LptF/LptG family permease [K07091]
- J4771_09775: LptF/LptG family permease [K11720]
- lptB (J4771_05760): LPS export ABC transporter ATP-binding protein [K06861; EC 7.5.2.5]
- J4771_05745: ABC transporter permease subunit [K19341]
- J4771_05740: ABC transporter ATP-binding protein [K19340]
- J4771_02855: permease-like cell division protein FtsX [K09811]
- J4771_11680: ATP-binding cassette domain-containing protein [K09812]
- J4771_08055: ABC transporter ATP-binding protein [K11085; EC 7.5.2.6]
- J4771_07650: ABC transporter ATP-binding protein [K18889]
- J4771_05595: ABC transporter ATP-binding protein [K18890]
